Pathway: Citrate cycle (TCA cycle) - Catenulispora acidiphila
KEGG pathway cai00020
Organism: Catenulispora acidiphila (Prokaryotes > Bacteria > Actinomycetota > Catenulispora)
The steps and any description are KEGG's general ones. This genome's genes are matched to them by orthology.
Class: Metabolism > Carbohydrate metabolism

Citrate cycle (TCA cycle, Krebs cycle) (module M00009, complete in this genome)
Step 1: Acetyl-CoA + Oxaloacetate <=> Citrate. Citrate + CoA <=> Acetyl-CoA + H2O + Oxaloacetate (R00351, EC 2.3.3.1). Catalysed by citrate synthase: Caci_6150, Caci_8787.
Step 2: Citrate <=> Isocitrate. Citrate <=> cis-Aconitate + H2O (R01325, EC 4.2.1.3). Catalysed by aconitate hydratase A / 2-methylisocitrate dehydratase: Caci_1786, Caci_4177. Then: Isocitrate <=> cis-Aconitate + H2O (R01900, EC 4.2.1.3). Catalysed by aconitate hydratase A / 2-methylisocitrate dehydratase: Caci_1786, Caci_4177. Alternatively: Citrate <=> Isocitrate (R01324, EC 4.2.1.3). Catalysed by aconitate hydratase A / 2-methylisocitrate dehydratase: Caci_1786, Caci_4177.
Step 3: Isocitrate => 2-Oxoglutarate. Isocitrate + NADP+ <=> Oxalosuccinate + NADPH + H+ (R01899, EC 1.1.1.42). Catalysed by isocitrate dehydrogenase: Caci_7976. Then: Oxalosuccinate <=> 2-Oxoglutarate + CO2 (R00268, EC 1.1.1.42). Catalysed by isocitrate dehydrogenase: Caci_7976. Alternatively: Isocitrate + NADP+ <=> 2-Oxoglutarate + CO2 + NADPH + H+ (R00267, EC 1.1.1.42). Catalysed by isocitrate dehydrogenase: Caci_7976.
Step 4: 2-Oxoglutarate + Enzyme N6-(lipoyl)lysine => [Dihydrolipoyllysine-residue succinyltransferase] S-succinyldihydrolipoyllysine. 2-Oxoglutarate + Thiamin diphosphate <=> 3-Carboxy-1-hydroxypropyl-ThPP + CO2 (R00621, EC 1.2.4.2). Catalysed by multifunctional 2-oxoglutarate metabolism enzyme: Caci_7565. Then: 3-Carboxy-1-hydroxypropyl-ThPP + Enzyme N6-(lipoyl)lysine <=> [Dihydrolipoyllysine-residue succinyltransferase] S-succinyldihydrolipoyllysine + Thiamin diphosphate (R03316, EC 1.2.4.2). Catalysed by multifunctional 2-oxoglutarate metabolism enzyme: Caci_7565. Alternatively: 2-Oxoglutarate + Enzyme N6-(lipoyl)lysine <=> [Dihydrolipoyllysine-residue succinyltransferase] S-succinyldihydrolipoyllysine + CO2 (R01700, EC 1.2.4.2). Catalysed by multifunctional 2-oxoglutarate metabolism enzyme: Caci_7565.
Step 5: [Dihydrolipoyllysine-residue succinyltransferase] S-succinyldihydrolipoyllysine <=> Succinyl-CoA + Enzyme N6-(dihydrolipoyl)lysine. Succinyl-CoA + Enzyme N6-(dihydrolipoyl)lysine <=> CoA + [Dihydrolipoyllysine-residue succinyltransferase] S-succinyldihydrolipoyllysine (R02570, EC 2.3.1.61). Catalysed by 2-oxoglutarate dehydrogenase E2 component (dihydrolipoamide succinyltransferase): Caci_5067; multifunctional 2-oxoglutarate metabolism enzyme: Caci_7565.
Step 6: Enzyme N6-(dihydrolipoyl)lysine <=> Enzyme N6-(lipoyl)lysine. Enzyme N6-(dihydrolipoyl)lysine + NAD+ <=> Enzyme N6-(lipoyl)lysine + NADH + H+ (R07618, EC 1.8.1.4). Catalysed by dihydrolipoyl dehydrogenase: Caci_1830, Caci_2479.
* Alternative to steps 4-5: 2-Oxoglutarate <=> Succinyl-CoA. 2 Reduced ferredoxin + Succinyl-CoA + CO2 + 2 H+ <=> 2 Oxidized ferredoxin + 2-Oxoglutarate + CoA (R01197, EC 1.2.7.11, 1.2.7.3). Catalysed by 2-oxoglutarate/2-oxoacid ferredoxin oxidoreductase subunit alpha: Caci_7671; 2-oxoglutarate/2-oxoacid ferredoxin oxidoreductase subunit beta: Caci_7672.
Step 7: Succinyl-CoA <=> Succinate. ATP + Succinate + CoA <=> ADP + Orthophosphate + Succinyl-CoA (R00405, EC 6.2.1.5). Catalysed by succinyl-CoA synthetase alpha subunit: Caci_7986; succinyl-CoA synthetase beta subunit: Caci_7987.
Step 8: Succinate <=> Fumarate. Quinone + Succinate <=> Hydroquinone + Fumarate (R02164, EC 1.3.5.1). Catalysed by succinate dehydrogenase flavoprotein subunit: Caci_0385, Caci_0747, Caci_0770, Caci_2093; succinate dehydrogenase iron-sulfur subunit: Caci_0386, Caci_0746, Caci_0769; succinate dehydrogenase cytochrome b subunit: Caci_0384, Caci_0772; succinate dehydrogenase membrane anchor subunit: Caci_0771.
Step 9: Fumarate <=> (S)-Malate. (S)-Malate <=> Fumarate + H2O (R01082, EC 4.2.1.2). Catalysed by fumarate hydratase, class I: Caci_0713; fumarate hydratase, class II: Caci_7115.
Step 10: (S)-Malate <=> Oxaloacetate. (S)-Malate + NAD+ <=> Oxaloacetate + NADH + H+ (R00342, EC 1.1.1.37). Catalysed by malate dehydrogenase: Caci_7973.

Pyruvate oxidation, pyruvate => acetyl-CoA (module M00307, complete in this genome)
Step 1: Pyruvate + Thiamin diphosphate => 2-(alpha-Hydroxyethyl)thiamine diphosphate. Pyruvate + Thiamin diphosphate <=> 2-(alpha-Hydroxyethyl)thiamine diphosphate + CO2 (R00014, EC 1.2.4.1). Catalysed by pyruvate dehydrogenase E1 component: Caci_1557, Caci_5230.
Step 2: 2-(alpha-Hydroxyethyl)thiamine diphosphate + Enzyme N6-(lipoyl)lysine <=> [Dihydrolipoyllysine-residue acetyltransferase] S-acetyldihydrolipoyllysine + Thiamin diphosphate (R03270, EC 1.2.4.1). Catalysed by pyruvate dehydrogenase E1 component: Caci_1557, Caci_5230.
Step 3: [Dihydrolipoyllysine-residue acetyltransferase] S-acetyldihydrolipoyllysine <=> Acetyl-CoA + Enzyme N6-(dihydrolipoyl)lysine. Acetyl-CoA + Enzyme N6-(dihydrolipoyl)lysine <=> CoA + [Dihydrolipoyllysine-residue acetyltransferase] S-acetyldihydrolipoyllysine (R02569, EC 2.3.1.12). Catalysed by pyruvate dehydrogenase E2 component (dihydrolipoyllysine-residue acetyltransferase): Caci_1829.
* Alternative to steps 1-3: Pyruvate => Acetyl-CoA. Pyruvate + CoA + NAD+ <=> Acetyl-CoA + CO2 + NADH + H+ (R00209, EC 1.2.1.104). Catalysed by pyruvate dehydrogenase E1 component: Caci_1557, Caci_5230; dihydrolipoyl dehydrogenase: Caci_1830, Caci_2479; pyruvate dehydrogenase E2 component (dihydrolipoyllysine-residue acetyltransferase): Caci_1829. Alternatively: 2 Reduced ferredoxin + Acetyl-CoA + CO2 + 2 H+ <=> 2 Oxidized ferredoxin + Pyruvate + CoA (R01196, EC 1.2.7.11). Catalysed by 2-oxoglutarate/2-oxoacid ferredoxin oxidoreductase subunit alpha: Caci_7671; 2-oxoglutarate/2-oxoacid ferredoxin oxidoreductase subunit beta: Caci_7672.
Step 4: Enzyme N6-(dihydrolipoyl)lysine <=> Enzyme N6-(lipoyl)lysine. Reaction R07618 (Caci_1830, Caci_2479), as in step 6 of module M00009.

Further reactions
* Oxaloacetate => Phosphoenolpyruvate. GTP + Oxaloacetate <=> GDP + Phosphoenolpyruvate + CO2 (R00431, EC 4.1.1.32). Catalysed by phosphoenolpyruvate carboxykinase (GTP): Caci_0734.
* Oxaloacetate => Phosphoenolpyruvate. ITP + Oxaloacetate <=> IDP + Phosphoenolpyruvate + CO2 (R00726, EC 4.1.1.32). Catalysed by phosphoenolpyruvate carboxykinase (GTP): Caci_0734.

Modules complete in this genome
* Citrate cycle, first carbon oxidation, oxaloacetate => 2-oxoglutarate (M00010)
* Citrate cycle, second carbon oxidation, 2-oxoglutarate => oxaloacetate (M00011)
* Gluconeogenesis, oxaloacetate => fructose-6P (M00003)
* Citrate cycle (TCA cycle, Krebs cycle) (M00009)
* Pyruvate oxidation, pyruvate => acetyl-CoA (M00307)
